Reactions with no subsystem in Brettanomyces bruxellensis (part 11 of 18)
Subsystem of ecModel_batch_improved (Yeast-Species-GEMs, ec_Dekkera_bruxellensis_GEM), a genome-scale metabolic model of Brettanomyces bruxellensis. It holds 3295 reactions and 604 genes.

- hexacosanoyl-CoA [cytoplasm] => hexacosanoyl-CoA [lipid particle]. hexacosanoyl-CoA transport, lipid particle-cytoplasm (reversible), no gene assigned.
- diphosphate + AMP + hexacosanoyl-CoA => coenzyme A + ATP + cerotic acid in the lipid particle. fatty-acid--CoA ligase (cerotic acid), lipid particle (reversible), encoded by Dekkera_bruxellensis@Seq_327.
- cerotic acid [lipid particle] => cerotic acid [endoplasmic reticulum membrane]. cerotic acid transport, ER membrane-lipid particle (reversible), no gene assigned.
- cerotic acid [endoplasmic reticulum membrane] => cerotic acid [endoplasmic reticulum]. cerotic acid transport, ER membrane-ER, no gene assigned.
- cerotic acid [endoplasmic reticulum] => cerotic acid [endoplasmic reticulum membrane]. cerotic acid transport, ER membrane-ER (reversible), no gene assigned.
- cerotic acid [endoplasmic reticulum membrane] => cerotic acid [cell envelope]. cerotic acid transport, cell envelope-ER membrane (reversible), no gene assigned.
- cerotic acid [cell envelope] => cerotic acid [endoplasmic reticulum membrane]. cerotic acid transport, cell envelope-ER membrane, no gene assigned.
- hexacosanoyl-CoA [cytoplasm] => hexacosanoyl-CoA [cell envelope]. hexacosanoyl-CoA transport, cell envelope-cytoplasm (reversible), no gene assigned.
- hexacosanoyl-CoA [cell envelope] => hexacosanoyl-CoA [cytoplasm]. hexacosanoyl-CoA transport, cell envelope-cytoplasm, no gene assigned.
- stearoyl-CoA + sn-2-acyl-1-lysophosphatidylinositol (16:1) => coenzyme A + 1-phosphatidyl-1D-myo-inositol (1-18:0, 2-16:1) in the endoplasmic reticulum membrane. lysoPI acyltransferase (1-18:0, 2-16:1), ER membrane (EC 2.3.-.-), encoded by A0A3F2Y5G3_DEKBR.
- 1-phosphatidyl-1D-myo-inositol (1-18:0, 2-16:1) [endoplasmic reticulum membrane] => 1-phosphatidyl-1D-myo-inositol (1-18:0, 2-16:1) [Golgi membrane]. 1-phosphatidyl-1D-myo-inositol (1-18:0, 2-16:1) transport, ER membrane-Golgi membrane, no gene assigned.
- 1-phosphatidyl-1D-myo-inositol (1-18:0, 2-16:1) [Golgi membrane] => 1-phosphatidyl-1D-myo-inositol (1-18:0, 2-16:1) [endoplasmic reticulum membrane]. 1-phosphatidyl-1D-myo-inositol (1-18:0, 2-16:1) transport, ER membrane-Golgi membrane (reversible), no gene assigned.
- 1-phosphatidyl-1D-myo-inositol (1-18:0, 2-16:1) [endoplasmic reticulum membrane] => 1-phosphatidyl-1D-myo-inositol (1-18:0, 2-16:1) [vacuolar membrane]. 1-phosphatidyl-1D-myo-inositol (1-18:0, 2-16:1) transport, ER membrane-vacuolar membrane, no gene assigned.
- 1-phosphatidyl-1D-myo-inositol (1-18:0, 2-16:1) [vacuolar membrane] => 1-phosphatidyl-1D-myo-inositol (1-18:0, 2-16:1) [endoplasmic reticulum membrane]. 1-phosphatidyl-1D-myo-inositol (1-18:0, 2-16:1) transport, ER membrane-vacuolar membrane (reversible), no gene assigned.
- 1-phosphatidyl-1D-myo-inositol (1-18:0, 2-16:1) [endoplasmic reticulum membrane] => 1-phosphatidyl-1D-myo-inositol (1-18:0, 2-16:1) [cell envelope]. 1-phosphatidyl-1D-myo-inositol (1-18:0, 2-16:1) transport, ER membrane-cell envelope, no gene assigned.
- 1-phosphatidyl-1D-myo-inositol (1-18:0, 2-16:1) [cell envelope] => 1-phosphatidyl-1D-myo-inositol (1-18:0, 2-16:1) [endoplasmic reticulum membrane]. 1-phosphatidyl-1D-myo-inositol (1-18:0, 2-16:1) transport, ER membrane-cell envelope (reversible), no gene assigned.
- 1-phosphatidyl-1D-myo-inositol (1-18:0, 2-16:1) [endoplasmic reticulum membrane] => 1-phosphatidyl-1D-myo-inositol (1-18:0, 2-16:1) [nucleus]. 1-phosphatidyl-1D-myo-inositol (1-18:0, 2-16:1) transport, ER membrane-nucleus, no gene assigned.
- 1-phosphatidyl-1D-myo-inositol (1-18:0, 2-16:1) [nucleus] => 1-phosphatidyl-1D-myo-inositol (1-18:0, 2-16:1) [endoplasmic reticulum membrane]. 1-phosphatidyl-1D-myo-inositol (1-18:0, 2-16:1) transport, ER membrane-nucleus (reversible), no gene assigned.
- coenzyme A + 1-phosphatidyl-1D-myo-inositol (1-18:0, 2-16:1) => stearoyl-CoA + sn-2-acyl-1-lysophosphatidylinositol (16:1) in the endoplasmic reticulum membrane. lysoPI acyltransferase (1-18:0, 2-16:1), ER membrane (reversible) (EC 2.3.-.-), encoded by A0A3F2Y5G3_DEKBR.
- stearoyl-CoA + sn-2-acyl-1-lysophosphatidylinositol (18:1) => coenzyme A + 1-phosphatidyl-1D-myo-inositol (1-18:0, 2-18:1) in the endoplasmic reticulum membrane. lysoPI acyltransferase (1-18:0, 2-18:1), ER membrane (EC 2.3.-.-), encoded by A0A3F2Y5G3_DEKBR.
- 1-phosphatidyl-1D-myo-inositol (1-18:0, 2-18:1) [endoplasmic reticulum membrane] => 1-phosphatidyl-1D-myo-inositol (1-18:0, 2-18:1) [Golgi membrane]. 1-phosphatidyl-1D-myo-inositol (1-18:0, 2-18:1) transport, ER membrane-Golgi membrane, no gene assigned.
- 1-phosphatidyl-1D-myo-inositol (1-18:0, 2-18:1) [Golgi membrane] => 1-phosphatidyl-1D-myo-inositol (1-18:0, 2-18:1) [endoplasmic reticulum membrane]. 1-phosphatidyl-1D-myo-inositol (1-18:0, 2-18:1) transport, ER membrane-Golgi membrane (reversible), no gene assigned.
- 1-phosphatidyl-1D-myo-inositol (1-18:0, 2-18:1) [endoplasmic reticulum membrane] => 1-phosphatidyl-1D-myo-inositol (1-18:0, 2-18:1) [vacuolar membrane]. 1-phosphatidyl-1D-myo-inositol (1-18:0, 2-18:1) transport, ER membrane-vacuolar membrane, no gene assigned.
- 1-phosphatidyl-1D-myo-inositol (1-18:0, 2-18:1) [vacuolar membrane] => 1-phosphatidyl-1D-myo-inositol (1-18:0, 2-18:1) [endoplasmic reticulum membrane]. 1-phosphatidyl-1D-myo-inositol (1-18:0, 2-18:1) transport, ER membrane-vacuolar membrane (reversible), no gene assigned.
- 1-phosphatidyl-1D-myo-inositol (1-18:0, 2-18:1) [endoplasmic reticulum membrane] => 1-phosphatidyl-1D-myo-inositol (1-18:0, 2-18:1) [cell envelope]. 1-phosphatidyl-1D-myo-inositol (1-18:0, 2-18:1) transport, ER membrane-cell envelope, no gene assigned.
- 1-phosphatidyl-1D-myo-inositol (1-18:0, 2-18:1) [cell envelope] => 1-phosphatidyl-1D-myo-inositol (1-18:0, 2-18:1) [endoplasmic reticulum membrane]. 1-phosphatidyl-1D-myo-inositol (1-18:0, 2-18:1) transport, ER membrane-cell envelope (reversible), no gene assigned.
- 1-phosphatidyl-1D-myo-inositol (1-18:0, 2-18:1) [endoplasmic reticulum membrane] => 1-phosphatidyl-1D-myo-inositol (1-18:0, 2-18:1) [nucleus]. 1-phosphatidyl-1D-myo-inositol (1-18:0, 2-18:1) transport, ER membrane-nucleus, no gene assigned.
- 1-phosphatidyl-1D-myo-inositol (1-18:0, 2-18:1) [nucleus] => 1-phosphatidyl-1D-myo-inositol (1-18:0, 2-18:1) [endoplasmic reticulum membrane]. 1-phosphatidyl-1D-myo-inositol (1-18:0, 2-18:1) transport, ER membrane-nucleus (reversible), no gene assigned.
- coenzyme A + 1-phosphatidyl-1D-myo-inositol (1-18:0, 2-18:1) => stearoyl-CoA + sn-2-acyl-1-lysophosphatidylinositol (18:1) in the endoplasmic reticulum membrane. lysoPI acyltransferase (1-18:0, 2-18:1), ER membrane (reversible) (EC 2.3.-.-), encoded by A0A3F2Y5G3_DEKBR.
- stearoyl-CoA [endoplasmic reticulum membrane] => stearoyl-CoA [cytoplasm]. stearoyl-CoA transport, cytoplasm-ER membrane (reversible), no gene assigned.
- stearoyl-CoA [cytoplasm] => stearoyl-CoA [endoplasmic reticulum membrane]. stearoyl-CoA transport, cytoplasm-ER membrane, no gene assigned.
- stearoyl-CoA [cytoplasm] => stearoyl-CoA [lipid particle]. stearoyl-CoA transport, cytoplasm-lipid particle, no gene assigned.
- stearoyl-CoA [lipid particle] => stearoyl-CoA [cytoplasm]. stearoyl-CoA transport, cytoplasm-lipid particle (reversible), no gene assigned.
- sn-2-acyl-1-lysophosphatidylinositol (18:1) [endoplasmic reticulum membrane] => 0.592621 sn-2-acyl-1-lysophosphatidylinositol backbone [endoplasmic reticulum membrane] + 0.282467 C18:1 chain [cytoplasm]. sn-2-acyl-1-lysophosphatidylinositol (18:1) [endoplasmic reticulum membrane] SLIME rxn, no gene assigned. NOTES: pseudo-reaction part of the SLIMEr formalism (PR #112); units in mg/gDWh
- sn-2-acyl-1-lysophosphatidylinositol backbone [endoplasmic reticulum membrane] => sn-2-acyl-1-lysophosphatidylinositol backbone [cytoplasm]. sn-2-acyl-1-lysophosphatidylinositol transport, no gene assigned. NOTES: pseudo-reaction part of the SLIMEr formalism (PR #112); units in mg/gDWh
- 1-phosphatidyl-1D-myo-inositol (1-18:0, 2-18:1) [endoplasmic reticulum membrane] => 1-phosphatidyl-1D-myo-inositol (1-18:0, 2-18:1) [cytoplasm]. 1-phosphatidyl-1D-myo-inositol (1-18:0, 2-18:1) transport, cytoplasm-ER membrane (reversible), no gene assigned.
- 1-phosphatidyl-1D-myo-inositol (1-18:0, 2-18:1) => 0.865136 1-phosphatidyl-1D-myo-inositol backbone + 0.284483 C18:0 chain + 0.282467 C18:1 chain in the cytoplasm. 1-phosphatidyl-1D-myo-inositol (1-18:0, 2-18:1) [cytoplasm] SLIME rxn, no gene assigned. NOTES: pseudo-reaction part of the SLIMEr formalism (PR #112); units in mg/gDWh
- 1-phosphatidyl-1D-myo-inositol (1-18:0, 2-18:1) [cytoplasm] => 1-phosphatidyl-1D-myo-inositol (1-18:0, 2-18:1) [endoplasmic reticulum membrane]. 1-phosphatidyl-1D-myo-inositol (1-18:0, 2-18:1) transport, cytoplasm-ER membrane, no gene assigned.
- sn-2-acyl-1-lysophosphatidylinositol (16:1) [endoplasmic reticulum membrane] => 0.564567 sn-2-acyl-1-lysophosphatidylinositol backbone [endoplasmic reticulum membrane] + 0.254413 C16:1 chain [cytoplasm]. sn-2-acyl-1-lysophosphatidylinositol (16:1) [endoplasmic reticulum membrane] SLIME rxn, no gene assigned. NOTES: pseudo-reaction part of the SLIMEr formalism (PR #112); units in mg/gDWh
- 1-phosphatidyl-1D-myo-inositol (1-18:0, 2-16:1) [endoplasmic reticulum membrane] => 1-phosphatidyl-1D-myo-inositol (1-18:0, 2-16:1) [cytoplasm]. 1-phosphatidyl-1D-myo-inositol (1-18:0, 2-16:1) transport, cytoplasm-ER membrane (reversible), no gene assigned.
- 1-phosphatidyl-1D-myo-inositol (1-18:0, 2-16:1) => 0.837082 1-phosphatidyl-1D-myo-inositol backbone + 0.254413 C16:1 chain + 0.284483 C18:0 chain in the cytoplasm. 1-phosphatidyl-1D-myo-inositol (1-18:0, 2-16:1) [cytoplasm] SLIME rxn, no gene assigned. NOTES: pseudo-reaction part of the SLIMEr formalism (PR #112); units in mg/gDWh
- 1-phosphatidyl-1D-myo-inositol (1-18:0, 2-16:1) [cytoplasm] => 1-phosphatidyl-1D-myo-inositol (1-18:0, 2-16:1) [endoplasmic reticulum membrane]. 1-phosphatidyl-1D-myo-inositol (1-18:0, 2-16:1) transport, cytoplasm-ER membrane, no gene assigned.
- H2O + 1-phosphatidyl-1D-myo-inositol 3,5-bisphosphate (1-16:0, 2-16:1) => phosphate + 1-phosphatidyl-1D-myo-inositol 3-phosphate (1-16:0, 2-16:1) in the vacuolar membrane. PI 3,5-P2 phosphatase (1-16:0, 2-16:1), vacuolar membrane (EC 3.1.3.-), encoded by A0A3F2Y3A0_DEKBR and Dekkera_bruxellensis@Seq_4661.
- 1-phosphatidyl-1D-myo-inositol 3-phosphate (1-16:0, 2-16:1) [vacuolar membrane] => 1-phosphatidyl-1D-myo-inositol 3-phosphate (1-16:0, 2-16:1) [endoplasmic reticulum membrane]. 1-phosphatidyl-1D-myo-inositol 3-phosphate (1-16:0, 2-16:1) transport, vacuolar membrane-ER membrane, no gene assigned.
- 1-phosphatidyl-1D-myo-inositol 3-phosphate (1-16:0, 2-16:1) [endoplasmic reticulum membrane] => 1-phosphatidyl-1D-myo-inositol 3-phosphate (1-16:0, 2-16:1) [vacuolar membrane]. 1-phosphatidyl-1D-myo-inositol 3-phosphate (1-16:0, 2-16:1) transport, vacuolar membrane-ER membrane (reversible), no gene assigned.
- 1-phosphatidyl-1D-myo-inositol 3-phosphate (1-16:0, 2-16:1) [vacuolar membrane] => 1-phosphatidyl-1D-myo-inositol 3-phosphate (1-16:0, 2-16:1) [Golgi membrane]. 1-phosphatidyl-1D-myo-inositol 3-phosphate (1-16:0, 2-16:1) transport, vacuolar membrane-Golgi membrane, no gene assigned.
- 1-phosphatidyl-1D-myo-inositol 3-phosphate (1-16:0, 2-16:1) [Golgi membrane] => 1-phosphatidyl-1D-myo-inositol 3-phosphate (1-16:0, 2-16:1) [vacuolar membrane]. 1-phosphatidyl-1D-myo-inositol 3-phosphate (1-16:0, 2-16:1) transport, vacuolar membrane-Golgi membrane (reversible), no gene assigned.
- H2O + 1-phosphatidyl-1D-myo-inositol 3,5-bisphosphate (1-16:1, 2-16:1) => phosphate + 1-phosphatidyl-1D-myo-inositol 3-phosphate (1-16:1, 2-16:1) in the vacuolar membrane. PI 3,5-P2 phosphatase (1-16:1, 2-16:1), vacuolar membrane (EC 3.1.3.-), encoded by A0A3F2Y3A0_DEKBR and Dekkera_bruxellensis@Seq_4661.
- 1-phosphatidyl-1D-myo-inositol 3-phosphate (1-16:1, 2-16:1) [vacuolar membrane] => 1-phosphatidyl-1D-myo-inositol 3-phosphate (1-16:1, 2-16:1) [endoplasmic reticulum membrane]. 1-phosphatidyl-1D-myo-inositol 3-phosphate (1-16:1, 2-16:1) transport, vacuolar membrane-ER membrane, no gene assigned.
- 1-phosphatidyl-1D-myo-inositol 3-phosphate (1-16:1, 2-16:1) [endoplasmic reticulum membrane] => 1-phosphatidyl-1D-myo-inositol 3-phosphate (1-16:1, 2-16:1) [vacuolar membrane]. 1-phosphatidyl-1D-myo-inositol 3-phosphate (1-16:1, 2-16:1) transport, vacuolar membrane-ER membrane (reversible), no gene assigned.
- 1-phosphatidyl-1D-myo-inositol 3-phosphate (1-16:1, 2-16:1) [vacuolar membrane] => 1-phosphatidyl-1D-myo-inositol 3-phosphate (1-16:1, 2-16:1) [Golgi membrane]. 1-phosphatidyl-1D-myo-inositol 3-phosphate (1-16:1, 2-16:1) transport, vacuolar membrane-Golgi membrane, no gene assigned.
- 1-phosphatidyl-1D-myo-inositol 3-phosphate (1-16:1, 2-16:1) [Golgi membrane] => 1-phosphatidyl-1D-myo-inositol 3-phosphate (1-16:1, 2-16:1) [vacuolar membrane]. 1-phosphatidyl-1D-myo-inositol 3-phosphate (1-16:1, 2-16:1) transport, vacuolar membrane-Golgi membrane (reversible), no gene assigned.
- H2O + 1-phosphatidyl-1D-myo-inositol 3,5-bisphosphate (1-18:0, 2-16:1) => phosphate + 1-phosphatidyl-1D-myo-inositol 3-phosphate (1-18:0, 2-16:1) in the vacuolar membrane. PI 3,5-P2 phosphatase (1-18:0, 2-16:1), vacuolar membrane (EC 3.1.3.-), encoded by A0A3F2Y3A0_DEKBR and Dekkera_bruxellensis@Seq_4661.
- 1-phosphatidyl-1D-myo-inositol 3-phosphate (1-18:0, 2-16:1) [vacuolar membrane] => 1-phosphatidyl-1D-myo-inositol 3-phosphate (1-18:0, 2-16:1) [endoplasmic reticulum membrane]. 1-phosphatidyl-1D-myo-inositol 3-phosphate (1-18:0, 2-16:1) transport, vacuolar membrane-ER membrane, no gene assigned.
- 1-phosphatidyl-1D-myo-inositol 3-phosphate (1-18:0, 2-16:1) [endoplasmic reticulum membrane] => 1-phosphatidyl-1D-myo-inositol 3-phosphate (1-18:0, 2-16:1) [vacuolar membrane]. 1-phosphatidyl-1D-myo-inositol 3-phosphate (1-18:0, 2-16:1) transport, vacuolar membrane-ER membrane (reversible), no gene assigned.
- 1-phosphatidyl-1D-myo-inositol 3-phosphate (1-18:0, 2-16:1) [vacuolar membrane] => 1-phosphatidyl-1D-myo-inositol 3-phosphate (1-18:0, 2-16:1) [Golgi membrane]. 1-phosphatidyl-1D-myo-inositol 3-phosphate (1-18:0, 2-16:1) transport, vacuolar membrane-Golgi membrane, no gene assigned.
- 1-phosphatidyl-1D-myo-inositol 3-phosphate (1-18:0, 2-16:1) [Golgi membrane] => 1-phosphatidyl-1D-myo-inositol 3-phosphate (1-18:0, 2-16:1) [vacuolar membrane]. 1-phosphatidyl-1D-myo-inositol 3-phosphate (1-18:0, 2-16:1) transport, vacuolar membrane-Golgi membrane (reversible), no gene assigned.
- H2O + 1-phosphatidyl-1D-myo-inositol 3,5-bisphosphate (1-18:1, 2-16:1) => phosphate + 1-phosphatidyl-1D-myo-inositol 3-phosphate (1-18:1, 2-16:1) in the vacuolar membrane. PI 3,5-P2 phosphatase (1-18:1, 2-16:1), vacuolar membrane (EC 3.1.3.-), encoded by A0A3F2Y3A0_DEKBR and Dekkera_bruxellensis@Seq_4661.
- 1-phosphatidyl-1D-myo-inositol 3-phosphate (1-18:1, 2-16:1) [vacuolar membrane] => 1-phosphatidyl-1D-myo-inositol 3-phosphate (1-18:1, 2-16:1) [endoplasmic reticulum membrane]. 1-phosphatidyl-1D-myo-inositol 3-phosphate (1-18:1, 2-16:1) transport, vacuolar membrane-ER membrane, no gene assigned.
- 1-phosphatidyl-1D-myo-inositol 3-phosphate (1-18:1, 2-16:1) [endoplasmic reticulum membrane] => 1-phosphatidyl-1D-myo-inositol 3-phosphate (1-18:1, 2-16:1) [vacuolar membrane]. 1-phosphatidyl-1D-myo-inositol 3-phosphate (1-18:1, 2-16:1) transport, vacuolar membrane-ER membrane (reversible), no gene assigned.
- 1-phosphatidyl-1D-myo-inositol 3-phosphate (1-18:1, 2-16:1) [vacuolar membrane] => 1-phosphatidyl-1D-myo-inositol 3-phosphate (1-18:1, 2-16:1) [Golgi membrane]. 1-phosphatidyl-1D-myo-inositol 3-phosphate (1-18:1, 2-16:1) transport, vacuolar membrane-Golgi membrane, no gene assigned.
- 1-phosphatidyl-1D-myo-inositol 3-phosphate (1-18:1, 2-16:1) [Golgi membrane] => 1-phosphatidyl-1D-myo-inositol 3-phosphate (1-18:1, 2-16:1) [vacuolar membrane]. 1-phosphatidyl-1D-myo-inositol 3-phosphate (1-18:1, 2-16:1) transport, vacuolar membrane-Golgi membrane (reversible), no gene assigned.
- H2O + 1-phosphatidyl-1D-myo-inositol 3,5-bisphosphate (1-16:0, 2-18:1) => phosphate + 1-phosphatidyl-1D-myo-inositol 3-phosphate (1-16:0, 2-18:1) in the vacuolar membrane. PI 3,5-P2 phosphatase (1-16:0, 2-18:1), vacuolar membrane (EC 3.1.3.-), encoded by A0A3F2Y3A0_DEKBR and Dekkera_bruxellensis@Seq_4661.
- 1-phosphatidyl-1D-myo-inositol 3-phosphate (1-16:0, 2-18:1) [vacuolar membrane] => 1-phosphatidyl-1D-myo-inositol 3-phosphate (1-16:0, 2-18:1) [endoplasmic reticulum membrane]. 1-phosphatidyl-1D-myo-inositol 3-phosphate (1-16:0, 2-18:1) transport, vacuolar membrane-ER membrane, no gene assigned.
- 1-phosphatidyl-1D-myo-inositol 3-phosphate (1-16:0, 2-18:1) [endoplasmic reticulum membrane] => 1-phosphatidyl-1D-myo-inositol 3-phosphate (1-16:0, 2-18:1) [vacuolar membrane]. 1-phosphatidyl-1D-myo-inositol 3-phosphate (1-16:0, 2-18:1) transport, vacuolar membrane-ER membrane (reversible), no gene assigned.
- 1-phosphatidyl-1D-myo-inositol 3-phosphate (1-16:0, 2-18:1) [vacuolar membrane] => 1-phosphatidyl-1D-myo-inositol 3-phosphate (1-16:0, 2-18:1) [Golgi membrane]. 1-phosphatidyl-1D-myo-inositol 3-phosphate (1-16:0, 2-18:1) transport, vacuolar membrane-Golgi membrane, no gene assigned.
- 1-phosphatidyl-1D-myo-inositol 3-phosphate (1-16:0, 2-18:1) [Golgi membrane] => 1-phosphatidyl-1D-myo-inositol 3-phosphate (1-16:0, 2-18:1) [vacuolar membrane]. 1-phosphatidyl-1D-myo-inositol 3-phosphate (1-16:0, 2-18:1) transport, vacuolar membrane-Golgi membrane (reversible), no gene assigned.
- H2O + 1-phosphatidyl-1D-myo-inositol 3,5-bisphosphate (1-16:1, 2-18:1) => phosphate + 1-phosphatidyl-1D-myo-inositol 3-phosphate (1-16:1, 2-18:1) in the vacuolar membrane. PI 3,5-P2 phosphatase (1-16:1, 2-18:1), vacuolar membrane (EC 3.1.3.-), encoded by A0A3F2Y3A0_DEKBR and Dekkera_bruxellensis@Seq_4661.
- 1-phosphatidyl-1D-myo-inositol 3-phosphate (1-16:1, 2-18:1) [vacuolar membrane] => 1-phosphatidyl-1D-myo-inositol 3-phosphate (1-16:1, 2-18:1) [endoplasmic reticulum membrane]. 1-phosphatidyl-1D-myo-inositol 3-phosphate (1-16:1, 2-18:1) transport, vacuolar membrane-ER membrane, no gene assigned.
- 1-phosphatidyl-1D-myo-inositol 3-phosphate (1-16:1, 2-18:1) [endoplasmic reticulum membrane] => 1-phosphatidyl-1D-myo-inositol 3-phosphate (1-16:1, 2-18:1) [vacuolar membrane]. 1-phosphatidyl-1D-myo-inositol 3-phosphate (1-16:1, 2-18:1) transport, vacuolar membrane-ER membrane (reversible), no gene assigned.
- 1-phosphatidyl-1D-myo-inositol 3-phosphate (1-16:1, 2-18:1) [vacuolar membrane] => 1-phosphatidyl-1D-myo-inositol 3-phosphate (1-16:1, 2-18:1) [Golgi membrane]. 1-phosphatidyl-1D-myo-inositol 3-phosphate (1-16:1, 2-18:1) transport, vacuolar membrane-Golgi membrane, no gene assigned.
- 1-phosphatidyl-1D-myo-inositol 3-phosphate (1-16:1, 2-18:1) [Golgi membrane] => 1-phosphatidyl-1D-myo-inositol 3-phosphate (1-16:1, 2-18:1) [vacuolar membrane]. 1-phosphatidyl-1D-myo-inositol 3-phosphate (1-16:1, 2-18:1) transport, vacuolar membrane-Golgi membrane (reversible), no gene assigned.
- H2O + 1-phosphatidyl-1D-myo-inositol 3,5-bisphosphate (1-18:0, 2-18:1) => phosphate + 1-phosphatidyl-1D-myo-inositol 3-phosphate (1-18:0, 2-18:1) in the vacuolar membrane. PI 3,5-P2 phosphatase (1-18:0, 2-18:1), vacuolar membrane (EC 3.1.3.-), encoded by A0A3F2Y3A0_DEKBR and Dekkera_bruxellensis@Seq_4661.
- 1-phosphatidyl-1D-myo-inositol 3-phosphate (1-18:0, 2-18:1) [vacuolar membrane] => 1-phosphatidyl-1D-myo-inositol 3-phosphate (1-18:0, 2-18:1) [endoplasmic reticulum membrane]. 1-phosphatidyl-1D-myo-inositol 3-phosphate (1-18:0, 2-18:1) transport, vacuolar membrane-ER membrane, no gene assigned.
- 1-phosphatidyl-1D-myo-inositol 3-phosphate (1-18:0, 2-18:1) [endoplasmic reticulum membrane] => 1-phosphatidyl-1D-myo-inositol 3-phosphate (1-18:0, 2-18:1) [vacuolar membrane]. 1-phosphatidyl-1D-myo-inositol 3-phosphate (1-18:0, 2-18:1) transport, vacuolar membrane-ER membrane (reversible), no gene assigned.
- 1-phosphatidyl-1D-myo-inositol 3-phosphate (1-18:0, 2-18:1) [vacuolar membrane] => 1-phosphatidyl-1D-myo-inositol 3-phosphate (1-18:0, 2-18:1) [Golgi membrane]. 1-phosphatidyl-1D-myo-inositol 3-phosphate (1-18:0, 2-18:1) transport, vacuolar membrane-Golgi membrane, no gene assigned.
- 1-phosphatidyl-1D-myo-inositol 3-phosphate (1-18:0, 2-18:1) [Golgi membrane] => 1-phosphatidyl-1D-myo-inositol 3-phosphate (1-18:0, 2-18:1) [vacuolar membrane]. 1-phosphatidyl-1D-myo-inositol 3-phosphate (1-18:0, 2-18:1) transport, vacuolar membrane-Golgi membrane (reversible), no gene assigned.
- H2O + 1-phosphatidyl-1D-myo-inositol 3,5-bisphosphate (1-18:1, 2-18:1) => phosphate + 1-phosphatidyl-1D-myo-inositol 3-phosphate (1-18:1, 2-18:1) in the vacuolar membrane. PI 3,5-P2 phosphatase (1-18:1, 2-18:1), vacuolar membrane (EC 3.1.3.-), encoded by A0A3F2Y3A0_DEKBR and Dekkera_bruxellensis@Seq_4661.
- 1-phosphatidyl-1D-myo-inositol 3-phosphate (1-18:1, 2-18:1) [vacuolar membrane] => 1-phosphatidyl-1D-myo-inositol 3-phosphate (1-18:1, 2-18:1) [endoplasmic reticulum membrane]. 1-phosphatidyl-1D-myo-inositol 3-phosphate (1-18:1, 2-18:1) transport, vacuolar membrane-ER membrane, no gene assigned.
- 1-phosphatidyl-1D-myo-inositol 3-phosphate (1-18:1, 2-18:1) [endoplasmic reticulum membrane] => 1-phosphatidyl-1D-myo-inositol 3-phosphate (1-18:1, 2-18:1) [vacuolar membrane]. 1-phosphatidyl-1D-myo-inositol 3-phosphate (1-18:1, 2-18:1) transport, vacuolar membrane-ER membrane (reversible), no gene assigned.
- 1-phosphatidyl-1D-myo-inositol 3-phosphate (1-18:1, 2-18:1) [vacuolar membrane] => 1-phosphatidyl-1D-myo-inositol 3-phosphate (1-18:1, 2-18:1) [Golgi membrane]. 1-phosphatidyl-1D-myo-inositol 3-phosphate (1-18:1, 2-18:1) transport, vacuolar membrane-Golgi membrane, no gene assigned.
- 1-phosphatidyl-1D-myo-inositol 3-phosphate (1-18:1, 2-18:1) [Golgi membrane] => 1-phosphatidyl-1D-myo-inositol 3-phosphate (1-18:1, 2-18:1) [vacuolar membrane]. 1-phosphatidyl-1D-myo-inositol 3-phosphate (1-18:1, 2-18:1) transport, vacuolar membrane-Golgi membrane (reversible), no gene assigned.
- H2O + episteryl palmitoleate => H+ + palmitoleate + episterol in the lipid particle. episteryl ester hydrolase (16:1), lipid particle (EC 3.1.1.13), encoded by A0A3F2Y5C9_DEKBR.
- palmitoleate [lipid particle] => palmitoleate [cytoplasm]. hexadecenoate (n-C16:1) transport, cytoplasm-lipid particle (reversible), no gene assigned.
- palmitoleate => 0.253405 fatty acid backbone + 0.254413 C16:1 chain in the cytoplasm. palmitoleate [cytoplasm] SLIME rxn, no gene assigned. NOTES: pseudo-reaction part of the SLIMEr formalism (PR #112); units in mg/gDWh
- palmitoleate [cytoplasm] => palmitoleate [peroxisome]. fatty acid transport, no gene assigned.
- palmitoleate [peroxisome] => palmitoleate [cytoplasm]. fatty acid transport (reversible), no gene assigned.
- palmitoleate [cytoplasm] => palmitoleate [endoplasmic reticulum membrane]. palmitoleate transport, cytoplasm-ER membrane, no gene assigned.
- palmitoleate [endoplasmic reticulum membrane] => palmitoleate [cytoplasm]. palmitoleate transport, cytoplasm-ER membrane (reversible), no gene assigned.
- palmitoleate [cytoplasm] => palmitoleate [lipid particle]. hexadecenoate (n-C16:1) transport, cytoplasm-lipid particle, no gene assigned.
- palmitoleate [cytoplasm] => palmitoleate [extracellular]. hexadecenoate (n-C16:1) transport (reversible), no gene assigned.
- palmitoleate [extracellular] => palmitoleate [cytoplasm]. hexadecenoate (n-C16:1) transport, no gene assigned.
- palmitoleate [cytoplasm] => palmitoleate [cell envelope]. palmitoleate transport, cell envelope-cytoplasm (reversible), no gene assigned.
- palmitoleate [cell envelope] => palmitoleate [cytoplasm]. palmitoleate transport, cell envelope-cytoplasm, no gene assigned.
- episterol [lipid particle] => episterol [endoplasmic reticulum membrane]. episterol transport, ER membrane-lipid particle (reversible), no gene assigned.
- episterol [endoplasmic reticulum membrane] => episterol [lipid particle]. episterol transport, ER membrane-lipid particle, no gene assigned.
- episterol [endoplasmic reticulum membrane] => episterol [cytoplasm]. episterol transport, cytoplasm-ER membrane (reversible), no gene assigned.
- episterol [cytoplasm] => episterol [endoplasmic reticulum membrane]. episterol transport, cytoplasm-ER membrane, no gene assigned.
- episterol [cytoplasm] => episterol [extracellular]. episterol transport (reversible), encoded by A0A3F2XZC0_DEKBR or A0A3F2XZ12_DEKBR or A0A3F2Y511_DEKBR or A0A3F2Y081_DEKBR.
- episterol [extracellular] => episterol [cytoplasm]. episterol transport, encoded by A0A3F2XZC0_DEKBR or A0A3F2XZ12_DEKBR or A0A3F2Y511_DEKBR or A0A3F2Y081_DEKBR.
- H2O + episteryl oleate => H+ + oleate + episterol in the lipid particle. episteryl ester hydrolase (18:1), lipid particle (EC 3.1.1.13), encoded by A0A3F2Y5C9_DEKBR.
- H2O + fecosteryl palmitoleate => fecosterol + H+ + palmitoleate in the lipid particle. fecosteryl ester hydrolase (16:1), lipid particle (EC 3.1.1.13), encoded by A0A3F2Y5C9_DEKBR.
- fecosterol [lipid particle] => fecosterol [endoplasmic reticulum membrane]. fecosterol transport, ER membrane-lipid particle (reversible), no gene assigned.
- fecosterol [endoplasmic reticulum membrane] => fecosterol [lipid particle]. fecosterol transport, ER membrane-lipid particle, no gene assigned.
- fecosterol [endoplasmic reticulum membrane] => fecosterol [cytoplasm]. fecosterol transport, cytoplasm-ER membrane (reversible), no gene assigned.
- fecosterol [cytoplasm] => fecosterol [endoplasmic reticulum membrane]. fecosterol transport, cytoplasm-ER membrane, no gene assigned.
- fecosterol [cytoplasm] => fecosterol [extracellular]. fecosterol transport (reversible), encoded by A0A3F2XZC0_DEKBR or A0A3F2XZ12_DEKBR or A0A3F2Y511_DEKBR or A0A3F2Y081_DEKBR.
- fecosterol [extracellular] => fecosterol [cytoplasm]. fecosterol transport, encoded by A0A3F2XZC0_DEKBR or A0A3F2XZ12_DEKBR or A0A3F2Y511_DEKBR or A0A3F2Y081_DEKBR.
- fecosterol [cytoplasm] => fecosterol [cell envelope]. fecosterol transport (reversible), encoded by A0A3F2XZC0_DEKBR or A0A3F2XZ12_DEKBR or A0A3F2Y511_DEKBR or A0A3F2Y081_DEKBR.
- fecosterol [cell envelope] => fecosterol [cytoplasm]. fecosterol transport, encoded by A0A3F2XZC0_DEKBR or A0A3F2XZ12_DEKBR or A0A3F2Y511_DEKBR or A0A3F2Y081_DEKBR.
- H2O + fecosteryl oleate => fecosterol + H+ + oleate in the lipid particle. fecosteryl ester hydrolase (18:1), lipid particle (EC 3.1.1.13), encoded by A0A3F2Y5C9_DEKBR.
- H2O + lanosteryl palmitoleate => H+ + palmitoleate + lanosterol in the lipid particle. lanosteryl ester hydrolase (16:1), lipid particle (EC 3.1.1.13), encoded by A0A3F2Y5C9_DEKBR.
- lanosterol [lipid particle] => lanosterol [endoplasmic reticulum membrane]. lanosterol transport, ER membrane-lipid particle (reversible), no gene assigned.
- lanosterol [endoplasmic reticulum membrane] => lanosterol [lipid particle]. lanosterol transport, ER membrane-lipid particle, no gene assigned.
- lanosterol [endoplasmic reticulum membrane] => lanosterol [cytoplasm]. lanosterol transport, cytoplasm-ER membrane (reversible), no gene assigned.
- lanosterol [cytoplasm] => lanosterol [endoplasmic reticulum membrane]. lanosterol transport, cytoplasm-ER membrane, no gene assigned.
- lanosterol [cytoplasm] => lanosterol [extracellular]. lanosterol transport (reversible), encoded by A0A3F2XZC0_DEKBR or A0A3F2XZ12_DEKBR or A0A3F2Y511_DEKBR or A0A3F2Y081_DEKBR.
- lanosterol [extracellular] => lanosterol [cytoplasm]. lanosterol transport, encoded by A0A3F2XZC0_DEKBR or A0A3F2XZ12_DEKBR or A0A3F2Y511_DEKBR or A0A3F2Y081_DEKBR.
- H2O + lanosteryl oleate => H+ + oleate + lanosterol in the lipid particle. lanosteryl ester hydrolase (18:1), lipid particle (EC 3.1.1.13), encoded by A0A3F2Y5C9_DEKBR.
- H2O + zymosteryl palmitoleate => H+ + zymosterol + palmitoleate in the lipid particle. zymosteryl ester hydrolase (16:1), lipid particle (EC 3.1.1.13), encoded by A0A3F2Y5C9_DEKBR.
- zymosterol [lipid particle] => zymosterol [endoplasmic reticulum membrane]. zymosterol transport, ER membrane-lipid particle (reversible), no gene assigned.
- zymosterol [endoplasmic reticulum membrane] => zymosterol [lipid particle]. zymosterol transport, ER membrane-lipid particle, no gene assigned.
- zymosterol [endoplasmic reticulum membrane] => zymosterol [cytoplasm]. zymosterol transport, cytoplasm-ER membrane (reversible), no gene assigned.
- zymosterol [cytoplasm] => zymosterol [endoplasmic reticulum membrane]. zymosterol transport, cytoplasm-ER membrane, no gene assigned.
- zymosterol [cytoplasm] => zymosterol [cell envelope]. zymosterol transport (reversible), encoded by A0A3F2XZC0_DEKBR or A0A3F2XZ12_DEKBR or A0A3F2Y511_DEKBR or A0A3F2Y081_DEKBR.
- zymosterol [cell envelope] => zymosterol [cytoplasm]. zymosterol transport, encoded by A0A3F2XZC0_DEKBR or A0A3F2XZ12_DEKBR or A0A3F2Y511_DEKBR or A0A3F2Y081_DEKBR.
- zymosterol [cell envelope] => zymosterol [extracellular]. zymosterol transport (reversible), encoded by A0A3F2XZC0_DEKBR or A0A3F2XZ12_DEKBR or A0A3F2Y511_DEKBR or A0A3F2Y081_DEKBR.
- zymosterol [extracellular] => zymosterol [cell envelope]. zymosterol transport, encoded by A0A3F2XZC0_DEKBR or A0A3F2XZ12_DEKBR or A0A3F2Y511_DEKBR or A0A3F2Y081_DEKBR.
- H2O + zymosteryl oleate => H+ + zymosterol + oleate in the lipid particle. zymosteryl ester hydrolase (18:1), lipid particle (EC 3.1.1.13), encoded by A0A3F2Y5C9_DEKBR.
- H2O + zymosteryl palmitoleate => H+ + zymosterol + palmitoleate in the cell envelope. zymosteryl ester hydrolase (16:1), cell envelope (EC 3.1.1.13), encoded by A0A3F2Y5C9_DEKBR.
- H2O + zymosteryl oleate => H+ + zymosterol + oleate in the cell envelope. zymosteryl ester hydrolase (18:1), cell envelope (EC 3.1.1.13), encoded by A0A3F2Y5C9_DEKBR.
- (R)-mevalonate [extracellular] => (R)-mevalonate [cytoplasm]. (R)-mevalonate transport, no gene assigned.
- (R)-mevalonate [cytoplasm] => (R)-mevalonate [extracellular]. (R)-mevalonate transport (reversible), no gene assigned.
- (R,R)-2,3-butanediol [cytoplasm] => (R,R)-2,3-butanediol [extracellular]. (R,R)-butanediol transport, no gene assigned.
- (R,R)-2,3-butanediol [extracellular] => (R,R)-2,3-butanediol [cytoplasm]. (R,R)-butanediol transport (reversible), no gene assigned.
- 5-formyltetrahydrofolic acid [extracellular] => 5-formyltetrahydrofolic acid [cytoplasm]. 5-formyltetrahydrofolic acid transport, no gene assigned.
- 5-formyltetrahydrofolic acid + ATP + H2O => 10-formyl-THF + ADP + H+ + phosphate in the cytoplasm. 5-formyltetrahydrofolate:10-formyltetrahydrofolate isomerase, encoded by A0A3F2XX68_DEKBR.
- 5-formyltetrahydrofolic acid [cytoplasm] => 5-formyltetrahydrofolic acid [extracellular]. 5-formyltetrahydrofolic acid transport (reversible), no gene assigned.
- ergosterol [extracellular] => ergosterol [cytoplasm]. ergosterol transport, encoded by A0A3F2XZC0_DEKBR or A0A3F2XZ12_DEKBR or A0A3F2Y511_DEKBR or A0A3F2Y081_DEKBR.
- ergosterol [cytoplasm] => ergosterol [lipid particle]. ergosterol transport, no gene assigned.
- ergosterol [lipid particle] => ergosterol [cytoplasm]. ergosterol transport (reversible), no gene assigned.
- ergosterol [cytoplasm] => ergosterol [cell envelope]. ergosterol transport, encoded by A0A3F2XZC0_DEKBR or A0A3F2XZ12_DEKBR or A0A3F2Y511_DEKBR or A0A3F2Y081_DEKBR.
- ergosterol [cell envelope] => ergosterol [cytoplasm]. ergosterol transport, encoded by A0A3F2XZC0_DEKBR or A0A3F2XZ12_DEKBR or A0A3F2Y511_DEKBR or A0A3F2Y081_DEKBR.
- ergosterol [cytoplasm] => ergosterol [endoplasmic reticulum membrane]. ergosterol transport, cytoplasm-ER membrane, no gene assigned.
- ergosterol [endoplasmic reticulum membrane] => ergosterol [cytoplasm]. ergosterol transport, cytoplasm-ER membrane (reversible), no gene assigned.
- ergosterol [cytoplasm] => ergosterol [extracellular]. ergosterol transport (reversible), encoded by A0A3F2XZC0_DEKBR or A0A3F2XZ12_DEKBR or A0A3F2Y511_DEKBR or A0A3F2Y081_DEKBR.
- ergosterol [cytoplasm] => ergosterol [endoplasmic reticulum]. ergosterol transport (reversible), no gene assigned.
- ergosterol [endoplasmic reticulum] => ergosterol [cytoplasm]. ergosterol transport, no gene assigned.
- ergosterol [endoplasmic reticulum] => ergosterol [endoplasmic reticulum membrane]. ergosterol transport, ER-ER membrane, no gene assigned.
- ergosterol [endoplasmic reticulum membrane] => ergosterol [endoplasmic reticulum]. ergosterol transport, ER-ER membrane (reversible), no gene assigned.
- folate [extracellular] => folate [cytoplasm]. folic acid transport, no gene assigned.
- folate [cytoplasm] => folate [extracellular]. folic acid transport (reversible), no gene assigned.
- 1-(sn-glycero-3-phospho)-1D-myo-inositol [extracellular] => 1-(sn-glycero-3-phospho)-1D-myo-inositol [cytoplasm]. glycero-3-phospho-1-inositol transport, encoded by A0A3F2XW78_DEKBR or A0A3F2Y776_DEKBR or A0A3F2Y776_DEKBR.
- 1-(sn-glycero-3-phospho)-1D-myo-inositol [cytoplasm] => 1-(sn-glycero-3-phospho)-1D-myo-inositol [extracellular]. glycero-3-phospho-1-inositol transport (reversible), encoded by A0A3F2XW78_DEKBR or A0A3F2Y776_DEKBR or A0A3F2Y776_DEKBR.
- 1-(sn-glycero-3-phospho)-1D-myo-inositol [cytoplasm] => 1-(sn-glycero-3-phospho)-1D-myo-inositol [cell envelope]. 1-(sn-glycero-3-phospho)-1D-myo-inositol transport, cell envelope-cytoplasm (reversible), encoded by A0A3F2XW78_DEKBR or A0A3F2Y776_DEKBR or A0A3F2Y776_DEKBR.
- 1-(sn-glycero-3-phospho)-1D-myo-inositol [cell envelope] => 1-(sn-glycero-3-phospho)-1D-myo-inositol [cytoplasm]. 1-(sn-glycero-3-phospho)-1D-myo-inositol transport, cell envelope-cytoplasm, encoded by A0A3F2XW78_DEKBR or A0A3F2Y776_DEKBR or A0A3F2Y776_DEKBR.
- sn-glycero-3-phosphocholine [extracellular] => sn-glycero-3-phosphocholine [cytoplasm]. glycero-3-phosphocholine transport, encoded by A0A3F2XW78_DEKBR or A0A3F2Y776_DEKBR or A0A3F2Y776_DEKBR.
- sn-glycero-3-phosphocholine [cytoplasm] => sn-glycero-3-phosphocholine [extracellular]. glycero-3-phosphocholine transport (reversible), encoded by A0A3F2XW78_DEKBR or A0A3F2Y776_DEKBR or A0A3F2Y776_DEKBR.
- sn-glycero-3-phosphocholine [cytoplasm] => sn-glycero-3-phosphocholine [endoplasmic reticulum membrane]. sn-glycero-3-phosphocholine transport, ER membrane-cytoplasm (reversible), no gene assigned.
- sn-glycero-3-phosphocholine [endoplasmic reticulum membrane] => sn-glycero-3-phosphocholine [cytoplasm]. sn-glycero-3-phosphocholine transport, ER membrane-cytoplasm, no gene assigned.
- sn-glycero-3-phosphocholine [cytoplasm] => sn-glycero-3-phosphocholine [cell envelope]. sn-glycero-3-phosphocholine transport, cell envelope-cytoplasm (reversible), encoded by A0A3F2XW78_DEKBR or A0A3F2Y776_DEKBR or A0A3F2Y776_DEKBR.
- sn-glycero-3-phosphocholine [cell envelope] => sn-glycero-3-phosphocholine [cytoplasm]. sn-glycero-3-phosphocholine transport, cell envelope-cytoplasm, encoded by A0A3F2XW78_DEKBR or A0A3F2Y776_DEKBR or A0A3F2Y776_DEKBR.
- guanine [extracellular] + H+ [extracellular] => guanine [cytoplasm] + H+ [cytoplasm]. guanine transport, encoded by Dekkera_bruxellensis@Seq_182 or A0A3F2XWD9_DEKBR or A0A3F2Y8F7_DEKBR.
- guanine [cytoplasm] => guanine [mitochondrion]. guanine transport, no gene assigned.
- guanine [mitochondrion] => guanine [cytoplasm]. guanine transport (reversible), no gene assigned.
- guanine [cytoplasm] + H+ [cytoplasm] => guanine [extracellular] + H+ [extracellular]. guanine transport (reversible), encoded by Dekkera_bruxellensis@Seq_182 or A0A3F2XWD9_DEKBR or A0A3F2Y8F7_DEKBR.
- isopentenyl diphosphate [cytoplasm] => isopentenyl diphosphate [mitochondrion]. isopentenyl diphosphate transport, no gene assigned.
- isopentenyl diphosphate [mitochondrion] => isopentenyl diphosphate [cytoplasm]. isopentenyl diphosphate transport (reversible), no gene assigned.
- H+ [extracellular] + L-arginine [extracellular] => H+ [cytoplasm] + L-arginine [cytoplasm]. L-arganine transport, encoded by A0A3F2XXY3_DEKBR or A0A3F2Y1D5_DEKBR or Dekkera_bruxellensis@Seq_3812 or A0A3F2Y349_DEKBR or A0A3F2Y139_DEKBR or A0A3F2Y2Y6_DEKBR.
- H+ [vacuole] + L-arginine [cytoplasm] => H+ [cytoplasm] + L-arginine [vacuole]. L-arganine transport, encoded by A0A3F2Y8H9_DEKBR.
- L-arginine [vacuole] => L-arginine [cytoplasm]. Probable vacuolar amino acid transporter YPQ3 (PQ-loop repeat-containing protein 3) (Protein RTC2) (Restriction of telomere capping protein 2), encoded by A0A3F2Y8H9_DEKBR. NOTES: added after new annotation (PR #142)
- H+ [cytoplasm] + L-arginine [cytoplasm] => H+ [mitochondrion] + L-arginine [mitochondrion]. arginine transport, encoded by A0A3F2Y8H9_DEKBR.
- H+ [cytoplasm] + L-arginine [cytoplasm] => H+ [extracellular] + L-arginine [extracellular]. L-arganine transport (reversible), encoded by A0A3F2XXY3_DEKBR or A0A3F2Y1D5_DEKBR or Dekkera_bruxellensis@Seq_3812 or A0A3F2Y349_DEKBR or A0A3F2Y139_DEKBR or A0A3F2Y2Y6_DEKBR.
- L-arginine [cytoplasm] => L-arginine [vacuole]. Probable vacuolar amino acid transporter YPQ3 (PQ-loop repeat-containing protein 3) (Protein RTC2) (Restriction of telomere capping protein 2) (reversible), encoded by A0A3F2Y8H9_DEKBR. NOTES: added after new annotation (PR #142)
- ATP + L-arginine => ADP + H+ + N(omega)-phospho-L-arginine in the cytoplasm. ATP:L-arginine Nomega-phosphotransferase (reversible) (EC 2.7.3.3), no gene assigned. NOTES: added after the Biolog update (PR #149); rhea:22940;N(omega)-phospho-L-arginine_P Source
- ADP + H+ + N(omega)-phospho-L-arginine => ATP + L-arginine in the cytoplasm. ATP:L-arginine Nomega-phosphotransferase (EC 2.7.3.3), no gene assigned. NOTES: added after the Biolog update (PR #149); rhea:22940;N(omega)-phospho-L-arginine_P Source
- H+ [cytoplasm] + N(omega)-phospho-L-arginine [cytoplasm] => H+ [extracellular] + N(omega)-phospho-L-arginine [extracellular]. L-arginine phosphate transport in/out via proton symport (reversible), no gene assigned. NOTES: added after the Biolog update (PR #149); seed:rxn05502;N(omega)-phospho-L-arginine_P Source